# Valine, leucine and isoleucine degradation - Listeria innocua (serotype 6a)
KEGG pathway lin00280
Organism: Listeria innocua (serotype 6a) (Prokaryotes > Bacteria > Bacilli > Listeria)
Projected from a reference pathway through KEGG orthologs, so not all of it need apply to this organism.
Class: Metabolism > Amino acid metabolism

Reactions
  L-Leucine <=> 4-Methyl-2-oxopentanoate. L-Leucine + 2-Oxoglutarate <=> 4-Methyl-2-oxopentanoate + L-Glutamate (R01090, EC 2.6.1.42). Catalysed by branched-chain amino acid aminotransferase: lin0977.
  4-Methyl-2-oxopentanoate + Thiamin diphosphate => 3-Methyl-1-hydroxybutyl-ThPP. 4-Methyl-2-oxopentanoate + Thiamin diphosphate <=> 3-Methyl-1-hydroxybutyl-ThPP + CO2 (R07601, EC 1.2.4.4). Catalysed by 2-oxoisovalerate dehydrogenase E1 component subunit alpha: lin1409; 2-oxoisovalerate dehydrogenase E1 component subunit beta: BfmBAB.
  3-Methyl-1-hydroxybutyl-ThPP + Enzyme N6-(lipoyl)lysine <=> [Dihydrolipoyllysine-residue (2-methylpropanoyl)transferase] S-(3-methylbutanoyl)dihydrolipoyllysine + Thiamin diphosphate (R07602, EC 1.2.4.4). Catalysed by 2-oxoisovalerate dehydrogenase E1 component subunit alpha: lin1409; 2-oxoisovalerate dehydrogenase E1 component subunit beta: BfmBAB.
  [Dihydrolipoyllysine-residue (2-methylpropanoyl)transferase] S-(3-methylbutanoyl)dihydrolipoyllysine => 3-Methylbutanoyl-CoA + Enzyme N6-(dihydrolipoyl)lysine. 3-Methylbutanoyl-CoA + Enzyme N6-(dihydrolipoyl)lysine <=> CoA + [Dihydrolipoyllysine-residue (2-methylpropanoyl)transferase] S-(3-methylbutanoyl)dihydrolipoyllysine (R04097, EC 2.3.1.168). Catalysed by 2-oxoisovalerate dehydrogenase E2 component (dihydrolipoyl transacylase): lin1411.
  Enzyme N6-(dihydrolipoyl)lysine => Enzyme N6-(lipoyl)lysine. Enzyme N6-(dihydrolipoyl)lysine + NAD+ <=> Enzyme N6-(lipoyl)lysine + NADH + H+ (R07618, EC 1.8.1.4). Catalysed by dihydrolipoyl dehydrogenase: PdhD, lin1408.
  3-Methyl-2-oxobutanoic acid + Thiamin diphosphate => 2-Methyl-1-hydroxypropyl-ThPP. 3-Methyl-2-oxobutanoic acid + Thiamin diphosphate <=> 2-Methyl-1-hydroxypropyl-ThPP + CO2 (R07599, EC 1.2.4.4). Catalysed by 2-oxoisovalerate dehydrogenase E1 component subunit alpha: lin1409; 2-oxoisovalerate dehydrogenase E1 component subunit beta: BfmBAB.
  2-Methyl-1-hydroxypropyl-ThPP + Enzyme N6-(lipoyl)lysine <=> [Dihydrolipoyllysine-residue (2-methylpropanoyl)transferase] S-(2-methylpropanoyl)dihydrolipoyllysine + Thiamin diphosphate (R07600, EC 1.2.4.4). Catalysed by 2-oxoisovalerate dehydrogenase E1 component subunit alpha: lin1409; 2-oxoisovalerate dehydrogenase E1 component subunit beta: BfmBAB.
  (S)-3-Methyl-2-oxopentanoic acid + Thiamin diphosphate => 2-Methyl-1-hydroxybutyl-ThPP. (S)-3-Methyl-2-oxopentanoic acid + Thiamin diphosphate <=> 2-Methyl-1-hydroxybutyl-ThPP + CO2 (R07603, EC 1.2.4.4). Catalysed by 2-oxoisovalerate dehydrogenase E1 component subunit alpha: lin1409; 2-oxoisovalerate dehydrogenase E1 component subunit beta: BfmBAB.
  Enzyme N6-(lipoyl)lysine + 2-Methyl-1-hydroxybutyl-ThPP => [Dihydrolipoyllysine-residue (2-methylpropanoyl)transferase] S-(2-methylbutanoyl)dihydrolipoyllysine + Thiamin diphosphate. 2-Methyl-1-hydroxybutyl-ThPP + Enzyme N6-(lipoyl)lysine <=> [Dihydrolipoyllysine-residue (2-methylpropanoyl)transferase] S-(2-methylbutanoyl)dihydrolipoyllysine + Thiamin diphosphate (R07604, EC 1.2.4.4). Catalysed by 2-oxoisovalerate dehydrogenase E1 component subunit alpha: lin1409; 2-oxoisovalerate dehydrogenase E1 component subunit beta: BfmBAB.
  [Dihydrolipoyllysine-residue (2-methylpropanoyl)transferase] S-(2-methylbutanoyl)dihydrolipoyllysine => (S)-2-Methylbutanoyl-CoA + Enzyme N6-(dihydrolipoyl)lysine. (S)-2-Methylbutanoyl-CoA + Enzyme N6-(dihydrolipoyl)lysine <=> CoA + [Dihydrolipoyllysine-residue (2-methylpropanoyl)transferase] S-(2-methylbutanoyl)dihydrolipoyllysine (R03174, EC 2.3.1.168). Catalysed by 2-oxoisovalerate dehydrogenase E2 component (dihydrolipoyl transacylase): lin1411.
  Acetyl-CoA <=> Acetoacetyl-CoA. 2 Acetyl-CoA <=> CoA + Acetoacetyl-CoA (R00238, EC 2.3.1.9). Catalysed by acetyl-CoA C-acetyltransferase: lin1453.
  Acetyl-CoA + Acetoacetyl-CoA => (S)-3-Hydroxy-3-methylglutaryl-CoA. (S)-3-Hydroxy-3-methylglutaryl-CoA + CoA <=> Acetyl-CoA + H2O + Acetoacetyl-CoA (R01978, EC 2.3.3.10). Catalysed by hydroxymethylglutaryl-CoA synthase: lin1454.
  [Dihydrolipoyllysine-residue (2-methylpropanoyl)transferase] S-(2-methylpropanoyl)dihydrolipoyllysine => 2-Methylpropanoyl-CoA + Enzyme N6-(dihydrolipoyl)lysine. 2-Methylpropanoyl-CoA + Enzyme N6-(dihydrolipoyl)lysine <=> CoA + [Dihydrolipoyllysine-residue (2-methylpropanoyl)transferase] S-(2-methylpropanoyl)dihydrolipoyllysine (R02662, EC 2.3.1.168). Catalysed by 2-oxoisovalerate dehydrogenase E2 component (dihydrolipoyl transacylase): lin1411.
  (S)-3-Hydroxyisobutyrate <=> (S)-Methylmalonate semialdehyde. (S)-3-Hydroxyisobutyrate + NAD+ <=> (S)-Methylmalonate semialdehyde + NADH + H+ (R05066, EC 1.1.1.31). Catalysed by 3-hydroxyisobutyrate dehydrogenase: lin1004.
  L-Valine <=> 3-Methyl-2-oxobutanoic acid. L-Valine + 2-Oxoglutarate <=> 3-Methyl-2-oxobutanoic acid + L-Glutamate (R01214, EC 2.6.1.42). Catalysed by branched-chain amino acid aminotransferase: lin0977.
  2-Methyl-3-oxopropanoate => Propanoyl-CoA. 2-Methyl-3-oxopropanoate + CoA + NAD+ <=> Propanoyl-CoA + CO2 + NADH + H+ (R00922, EC 1.2.1.27). Catalysed by malonate-semialdehyde dehydrogenase (acetylating) / methylmalonate-semialdehyde dehydrogenase: lin0401.
  L-Isoleucine <=> (S)-3-Methyl-2-oxopentanoic acid. L-Isoleucine + 2-Oxoglutarate <=> (S)-3-Methyl-2-oxopentanoic acid + L-Glutamate (R02199, EC 2.6.1.42). Catalysed by branched-chain amino acid aminotransferase: lin0977.
